Organism: Solanum tuberosum
Source: MapMan bin assignment (Mercator4 v7, UniTato)

Glycosylation (8):
Soltu.DM.03G027450, Soltu.DM.02G013440, Soltu.DM.06G026280, Soltu.DM.08G010910, Soltu.DM.08G028650, Soltu.DM.03G023010, Soltu.DM.05G023270, Soltu.DM.05G006760

Classical (12):
Soltu.DM.01G032190, Soltu.DM.04G030280, Soltu.DM.06G006090, Soltu.DM.06G035010, Soltu.DM.09G022860, Soltu.DM.11G003260, Soltu.DM.11G023080, Soltu.DM.12G006800, Soltu.DM.12G006810, Soltu.DM.12G006820, Soltu.DM.12G006830, Soltu.DM.12G006840

Fasciclin-type (23):
Soltu.DM.06G030590, Soltu.DM.12G023720, Soltu.DM.10G025630, Soltu.DM.03G026760, Soltu.DM.08G002330, Soltu.DM.07G018460, Soltu.DM.10G024090, Soltu.DM.12G021180, Soltu.DM.12G023590, Soltu.DM.09G006020, Soltu.DM.07G027280, Soltu.DM.07G016150, Soltu.DM.01G002510, Soltu.DM.08G001700, Soltu.DM.05G004630, Soltu.DM.01G032190, Soltu.DM.11G022620, Soltu.DM.07G015230, Soltu.DM.10G001100, Soltu.DM.09G006000, Soltu.DM.08G002320, Soltu.DM.06G031480, Soltu.DM.07G020320

Xylogen-type *(XYP/XYLP) (16):
Soltu.DM.01G001550, Soltu.DM.01G028630, Soltu.DM.03G000250, Soltu.DM.06G015050, Soltu.DM.06G015070, Soltu.DM.06G015080, Soltu.DM.06G025060, Soltu.DM.06G029040, Soltu.DM.06G034620, Soltu.DM.06G034630, Soltu.DM.09G019990, Soltu.DM.09G020000, Soltu.DM.09G020010, Soltu.DM.09G024650, Soltu.DM.09G024660, Soltu.DM.11G025020

Subgroup 5 (1):
Soltu.DM.02G028040

MapMan bin: Cell wall organisation > cell wall proteins > hydroxyproline-rich glycoprotein activities > arabinogalactan-protein activities
Identifier: 21.4.1.1
Parent bin: Cell wall organisation > cell wall proteins > hydroxyproline-rich glycoprotein activities
Child terms with annotated genes: Cell wall organisation > cell wall proteins > hydroxyproline-rich glycoprotein activities > arabinogalactan-protein activities > arabinogalactan protein glycosylation (8); Cell wall organisation > cell wall proteins > hydroxyproline-rich glycoprotein activities > arabinogalactan-protein activities > classical arabinogalactan protein activities (12); Cell wall organisation > cell wall proteins > hydroxyproline-rich glycoprotein activities > arabinogalactan-protein activities > Fasciclin-type arabinogalactan protein activities (23); Cell wall organisation > cell wall proteins > hydroxyproline-rich glycoprotein activities > arabinogalactan-protein activities > Xylogen-type arabinogalactan protein *(XYP/XYLP) (16); Cell wall organisation > cell wall proteins > hydroxyproline-rich glycoprotein activities > arabinogalactan-protein activities > lysine-rich arabinogalactan protein (1)
